Pathway: Valine, leucine and isoleucine biosynthesis - Tsukamurella sp. PLM1
KEGG pathway tsd00290
Organism: Tsukamurella sp. PLM1 (Prokaryotes > Bacteria > Actinomycetota > Tsukamurella)
Genes are placed on KEGG's reference pathway by orthology. The organism may not use every step.
Class: Metabolism > Amino acid metabolism

[Valine/isoleucine biosynthesis, pyruvate => valine / 2-oxobutanoate => isoleucine (module M00019, complete in this genome)]
Step 1: Pyruvate => (S)-2-Acetolactate. (S)-2-Acetolactate + CO2 <=> 2 Pyruvate (R00226, EC 2.2.1.6). Catalysed by acetolactate synthase I/II/III large subunit: MTP03_33350, MTP03_33360; acetolactate synthase I/III small subunit: MTP03_33340.
Step 2: (S)-2-Acetolactate <=> 3-Hydroxy-3-methyl-2-oxobutanoic acid (R05071, EC 1.1.1.86). Catalysed by ketol-acid reductoisomerase: ilvC (MTP03_33330).
Step 3: 3-Hydroxy-3-methyl-2-oxobutanoic acid <=> (R)-2,3-Dihydroxy-3-methylbutanoate. (R)-2,3-Dihydroxy-3-methylbutanoate + NADP+ <=> 3-Hydroxy-3-methyl-2-oxobutanoic acid + NADPH + H+ (R04440, EC 1.1.1.86). Catalysed by ketol-acid reductoisomerase: ilvC.
* Alternative to steps 2-3: (S)-2-Acetolactate => (R)-2,3-Dihydroxy-3-methylbutanoate. (R)-2,3-Dihydroxy-3-methylbutanoate + NADP+ <=> (S)-2-Acetolactate + NADPH + H+ (R04439, EC 1.1.1.86). Catalysed by ketol-acid reductoisomerase: ilvC.
Step 4: (R)-2,3-Dihydroxy-3-methylbutanoate => 3-Methyl-2-oxobutanoic acid. (R)-2,3-Dihydroxy-3-methylbutanoate <=> 3-Methyl-2-oxobutanoic acid + H2O (R04441, EC 4.2.1.9). Catalysed by dihydroxy-acid dehydratase: ilvD (MTP03_33380).
Step 5: 3-Methyl-2-oxobutanoic acid => L-Valine. L-Valine + 2-Oxoglutarate <=> 3-Methyl-2-oxobutanoic acid + L-Glutamate (R01214, EC 2.6.1.42). Catalysed by branched-chain amino acid aminotransferase: MTP03_30660.
Step 6: New starting compound: 2-Oxobutanoate => (S)-2-Aceto-2-hydroxybutanoate. Pyruvate + 2-Oxobutanoate <=> (S)-2-Aceto-2-hydroxybutanoate + CO2 (R08648, EC 2.2.1.6). Catalysed by acetolactate synthase I/II/III large subunit: MTP03_33350, MTP03_33360; acetolactate synthase I/III small subunit: MTP03_33340.
Step 7: (S)-2-Aceto-2-hydroxybutanoate <=> (R)-3-Hydroxy-3-methyl-2-oxopentanoate (R05069, EC 1.1.1.86). Catalysed by ketol-acid reductoisomerase: ilvC.
Step 8: (R)-3-Hydroxy-3-methyl-2-oxopentanoate <=> (R)-2,3-Dihydroxy-3-methylpentanoate. (R)-2,3-Dihydroxy-3-methylpentanoate + NADP+ <=> (R)-3-Hydroxy-3-methyl-2-oxopentanoate + NADPH + H+ (R05068, EC 1.1.1.86). Catalysed by ketol-acid reductoisomerase: ilvC.
Step 9: (R)-2,3-Dihydroxy-3-methylpentanoate => (S)-3-Methyl-2-oxopentanoic acid. (R)-2,3-Dihydroxy-3-methylpentanoate <=> (S)-3-Methyl-2-oxopentanoic acid + H2O (R05070, EC 4.2.1.9). Catalysed by dihydroxy-acid dehydratase: ilvD.
Step 10: (S)-3-Methyl-2-oxopentanoic acid => L-Isoleucine. L-Isoleucine + 2-Oxoglutarate <=> (S)-3-Methyl-2-oxopentanoic acid + L-Glutamate (R02199, EC 2.6.1.42). Catalysed by branched-chain amino acid aminotransferase: MTP03_30660.

[Leucine biosynthesis, 2-oxoisovalerate => 2-oxoisocaproate (module M00432, complete in this genome)]
Step 1: 3-Methyl-2-oxobutanoic acid + Acetyl-CoA => alpha-Isopropylmalate. alpha-Isopropylmalate + CoA <=> Acetyl-CoA + 3-Methyl-2-oxobutanoic acid + H2O (R01213, EC 2.3.3.13). Catalysed by 2-isopropylmalate synthase: leuA (MTP03_44900).
Step 2: alpha-Isopropylmalate <=> (2R,3S)-3-Isopropylmalate. alpha-Isopropylmalate <=> 2-Isopropylmaleate + H2O (R03968, EC 4.2.1.33). Catalysed by 3-isopropylmalate/(R)-2-methylmalate dehydratase large subunit: leuC (MTP03_32800); 3-isopropylmalate/(R)-2-methylmalate dehydratase small subunit: leuD (MTP03_32790). Then: (2R,3S)-3-Isopropylmalate <=> 2-Isopropylmaleate + H2O (R04001, EC 4.2.1.33). Catalysed by 3-isopropylmalate/(R)-2-methylmalate dehydratase large subunit: leuC; 3-isopropylmalate/(R)-2-methylmalate dehydratase small subunit: leuD.
Step 3: (2R,3S)-3-Isopropylmalate => 4-Methyl-2-oxopentanoate. (2R,3S)-3-Isopropylmalate + NAD+ <=> (2S)-2-Isopropyl-3-oxosuccinate + NADH + H+ (R04426, EC 1.1.1.85). Catalysed by 3-isopropylmalate dehydrogenase: leuB (MTP03_33240). Then: 4-Methyl-2-oxopentanoate + CO2 <=> (2S)-2-Isopropyl-3-oxosuccinate (R01652). Non-enzymatic.

[Isoleucine biosynthesis, pyruvate => 2-oxobutanoate (module M00535, partly present)]
Step 1: Pyruvate => (R)-2-Methylmalate. Reaction R07399. No gene is listed for this step.
Step 2: (R)-2-Methylmalate => 2-Methylmaleate. (R)-2-Methylmalate <=> 2-Methylmaleate + H2O (R03896, EC 4.2.1.35). Catalysed by 3-isopropylmalate/(R)-2-methylmalate dehydratase large subunit: leuC; 3-isopropylmalate/(R)-2-methylmalate dehydratase small subunit: leuD.
Step 3: 2-Methylmaleate => D-erythro-3-Methylmalate. 2-Methylmaleate + H2O <=> D-erythro-3-Methylmalate (R03898, EC 4.2.1.35). Catalysed by 3-isopropylmalate/(R)-2-methylmalate dehydratase large subunit: leuC; 3-isopropylmalate/(R)-2-methylmalate dehydratase small subunit: leuD.
Step 4: D-erythro-3-Methylmalate => 2-Oxobutanoate. 2-Oxobutanoate + CO2 + NADH + H+ <=> D-erythro-3-Methylmalate + NAD+ (R00994, EC 1.1.1.85). Catalysed by 3-isopropylmalate dehydrogenase: leuB.

[Further reactions]
* L-Threonine => 2-Oxobutanoate. L-Threonine <=> 2-Oxobutanoate + Ammonia (R00996, EC 4.3.1.19). Catalysed by threonine dehydratase: ilvA (MTP03_22120).
* 3-Methyl-2-oxobutanoic acid <=> L-Valine. L-Valine + Pyruvate <=> 3-Methyl-2-oxobutanoic acid + L-Alanine (R01215, EC 2.6.1.66). Catalysed by alanine-synthesizing transaminase: MTP03_03480, MTP03_17300.
* L-Leucine <=> 4-Methyl-2-oxopentanoate. L-Leucine + 2-Oxoglutarate <=> 4-Methyl-2-oxopentanoate + L-Glutamate (R01090, EC 2.6.1.42). Catalysed by branched-chain amino acid aminotransferase: MTP03_30660.

[Modules complete in this genome]
* Valine/isoleucine biosynthesis, pyruvate => valine / 2-oxobutanoate => isoleucine (M00019)
* Isoleucine biosynthesis, threonine => 2-oxobutanoate => isoleucine (M00570)
* Leucine biosynthesis, 2-oxoisovalerate => 2-oxoisocaproate (M00432)
